Integrated stress response (ISR) signaling pathway - Mugil cephalus (flathead mullet)
KEGG pathway mcep04156
Organism: Mugil cephalus (flathead mullet) (Eukaryotes > Animals > Fishes > other Teleostei)
Derived from the reference map by orthology, which does not show that the pathway is active here.
Class: Cellular Processes > Cell growth and death

## Genes
eif2s1b (124998774): eukaryotic translation initiation factor 2 subunit 1b [K03237]
eif2s2 (125024212): translation initiation factor 2 subunit 2 [K03238]
eif2b1 (124997071): translation initiation factor eIF-2B subunit alpha [K03239]
eif2b5 (125011159): translation initiation factor eIF-2B subunit epsilon [K03240]
eif2b3 (125011430): translation initiation factor eIF-2B subunit gamma [K03241]
eif2s3 (124995379): translation initiation factor 2 subunit 3 [K03242]
eif2b4 (124999574): translation initiation factor eIF-2B subunit delta [K03680]
eif2b2 (124998633): translation initiation factor eIF-2B subunit beta [K03754]
hspa9 (125007872): stress-70 protein, mitochondrial [K04043]
hspd1 (125017471): 60 kDa heat shock protein, mitochondrial [K04077; EC 5.6.1.7]
hsp90aa1.2 (124998708): heat shock protein 90, alpha (cytosolic), class A member 1, tandem duplicate 2 [K04079]
hsp90aa1.1 (124998709): heat shock protein HSP 90-alpha 1 [K04079]
hsp90ab1 (124998772): heat shock protein HSP 90-beta isoform X1 [K04079]
atf4b (124998068): activating transcription factor 4b [K04374]
atf4a (125003859): cyclic AMP-dependent transcription factor ATF-4 isoform X1 [K04374]
ddit3 (125006406): DNA damage-inducible transcript 3 protein [K04452]
tnfrsfa (124996629): tumor necrosis factor receptor superfamily member 10A/B [K04722]
ppp1caa (124997688): protein phosphatase 1, catalytic subunit, alpha isozyme A [K06269; EC 3.1.3.16]
124998754: serine/threonine-protein phosphatase PP1 catalytic subunit [K06269; EC 3.1.3.16]
ppp1cc (125012477): serine/threonine-protein phosphatase PP1-gamma catalytic subunit A [K06269; EC 3.1.3.16]
125015714: serine/threonine-protein phosphatase PP1 catalytic subunit [K06269; EC 3.1.3.16]
125023722: serine/threonine-protein phosphatase PP1 catalytic subunit [K06269; EC 3.1.3.16]
mtor (125006180): serine/threonine-protein kinase mTOR isoform X1 [K07203; EC 2.7.11.1]
rptor (125004033): regulatory-associated protein of mTOR isoform X1 [K07204]
chac1 (124999106): glutathione-specific gamma-glutamylcyclotransferase 1 [K07232; EC 4.3.2.7]
chac2 (125022323): putative glutathione-specific gamma-glutamylcyclotransferase 2 [K07232; EC 4.3.2.7]
125023865: glutathione-specific gamma-glutamylcyclotransferase [K07232; EC 4.3.2.7]
mlst8 (125022850): target of rapamycin complex subunit lst8 [K08266]
125018904: DNA-damage-inducible transcript 4 [K08270]
ddit4 (125022454): DNA damage-inducible transcript 4 protein [K08270]
125005695: GABA(A) receptor-associated protein [K08341]
gabarapl2 (125015087): GABA(A) receptor-associated protein [K08341]
zgc:92606 (125016284): gamma-aminobutyric acid receptor-associated protein-like 1 [K08341]
125019682: GABA(A) receptor-associated protein [K08341]
lonp1 (125009504): lon protease homolog, mitochondrial [K08675; EC 3.4.21.53]
eif2ak3 (125023797): eukaryotic translation initiation factor 2-alpha kinase 3 [K08860; EC 2.7.11.1]
atf3 (124999370): cyclic AMP-dependent transcription factor ATF-3 [K09032]
125013922: uncharacterized protein LOC125013922 isoform X1 [K09044]
hspa5 (124996389): endoplasmic reticulum chaperone BiP [K09490; EC 5.6.1.10]
telo2 (125021939): telomere length regulation protein TEL2 homolog isoform X1 [K11137]
akt1s1 (124997632): uncharacterized protein akt1s1 [K16184]
eif2ak1 (125022476): eukaryotic translation initiation factor 2-alpha kinase 1 [K16194; EC 2.7.11.1]
125019065: LOW QUALITY PROTEIN: uncharacterized protein LOC125019065 [K16195; EC 2.7.11.1]
eif2ak4 (125023373): eIF-2-alpha kinase GCN2 [K16196; EC 2.7.11.1]
ppp1r15b (125006963): protein phosphatase 1 regulatory subunit 15B [K17558]
ppp1r15b (125014974): protein phosphatase 1 regulatory subunit 15B [K17558]
trib3 (125006683): tribbles homolog 3 [K19518]
grb10b (125016123): growth factor receptor-bound protein 10 isoform X1 [K20064]
125019646: growth factor receptor-bound protein 10 [K20064]
si:dkeyp-97e7.9 (125007017): DEP domain-containing mTOR-interacting protein [K20402]
deptor (125016734): DEP domain-containing mTOR-interacting protein [K20402]
tti1 (124995805): TELO2-interacting protein 1 homolog [K20403]
fgf21 (125022167): fibroblast growth factor 21 [K22429]
chchd2 (125013414): coiled-coil-helix-coiled-coil-helix domain-containing protein 2 [K22758]
chchd10 (125003780): coiled-coil-helix-coiled-coil-helix domain-containing protein 10 [K22759]
oma1 (125010004): metalloendopeptidase OMA1, mitochondrial [K23010; EC 3.4.24.-]
